Pathway: Carbon fixation in photosynthetic organisms - Rubrobacter tropicus
KEGG pathway rub00710
Organism: Rubrobacter tropicus (Prokaryotes > Bacteria > Actinomycetota > Rubrobacter)
Derived from the reference map by orthology, which does not show that the pathway is active here.
Class: Metabolism > Energy metabolism

Reductive pentose phosphate cycle (Calvin cycle) (module M00165, partly present):
(1) CO2 + D-Ribulose 1,5-bisphosphate => 3-Phospho-D-glycerate. Reaction R00024. No gene is listed for this step.
(2) 3-Phospho-D-glycerate => 3-Phospho-D-glyceroyl phosphate. ATP + 3-Phospho-D-glycerate <=> ADP + 3-Phospho-D-glyceroyl phosphate (R01512, EC 2.7.2.3). Catalysed by phosphoglycerate kinase: pgk (GBA63_12825).
(3) 3-Phospho-D-glyceroyl phosphate => D-Glyceraldehyde 3-phosphate. D-Glyceraldehyde 3-phosphate + Orthophosphate + NAD+ <=> 3-Phospho-D-glyceroyl phosphate + NADH + H+ (R01061, EC 1.2.1.12, 1.2.1.59). Catalysed by glyceraldehyde 3-phosphate dehydrogenase (phosphorylating): gap (GBA63_12830); glyceraldehyde-3-phosphate dehydrogenase (NAD(P)+) (phosphorylating): GBA63_18820. Alternatively: D-Glyceraldehyde 3-phosphate + Orthophosphate + NADP+ <=> 3-Phospho-D-glyceroyl phosphate + NADPH + H+ (R01063, EC 1.2.1.59). Catalysed by glyceraldehyde-3-phosphate dehydrogenase (NAD(P)+) (phosphorylating): GBA63_18820.
(4) D-Glyceraldehyde 3-phosphate <=> Glycerone phosphate (R01015, EC 5.3.1.1). Catalysed by triosephosphate isomerase (TIM): GBA63_12820.
(5) D-Glyceraldehyde 3-phosphate + Glycerone phosphate => D-Fructose 1,6-bisphosphate. D-Fructose 1,6-bisphosphate <=> Glycerone phosphate + D-Glyceraldehyde 3-phosphate (R01068, EC 4.1.2.13). Catalysed by fructose-bisphosphate aldolase, class I: GBA63_03415; fructose-bisphosphate aldolase, class II: kbaY (GBA63_08015), GBA63_08465.
(6) D-Fructose 1,6-bisphosphate => D-Fructose 6-phosphate. D-Fructose 1,6-bisphosphate + H2O <=> D-Fructose 6-phosphate + Orthophosphate (R00762, EC 3.1.3.11). Catalysed by fructose-1,6-bisphosphatase II: GBA63_11670.
(7) D-Fructose 6-phosphate + D-Glyceraldehyde 3-phosphate <=> D-Erythrose 4-phosphate + D-Xylulose 5-phosphate (R01067, EC 2.2.1.1). Catalysed by transketolase: GBA63_15185.
(8) D-Erythrose 4-phosphate + Glycerone phosphate => Sedoheptulose 1,7-bisphosphate. Sedoheptulose 1,7-bisphosphate <=> Glycerone phosphate + D-Erythrose 4-phosphate (R01829, EC 4.1.2.13). Catalysed by fructose-bisphosphate aldolase, class I: GBA63_03415; fructose-bisphosphate aldolase, class II: kbaY, GBA63_08465.
(9) From the product of step 7: D-Erythrose 4-phosphate + D-Fructose 6-phosphate => Sedoheptulose 7-phosphate + D-Glyceraldehyde 3-phosphate. Sedoheptulose 7-phosphate + D-Glyceraldehyde 3-phosphate <=> D-Erythrose 4-phosphate + D-Fructose 6-phosphate (R08575, EC 2.2.1.2). Catalysed by transaldolase: tal (GBA63_00300).
(10) From the product of step 8: Sedoheptulose 1,7-bisphosphate => Sedoheptulose 7-phosphate. Reaction R01845. No gene is listed for this step.
(11) Sedoheptulose 7-phosphate + D-Glyceraldehyde 3-phosphate <=> D-Ribose 5-phosphate + D-Xylulose 5-phosphate (R01641, EC 2.2.1.1). Catalysed by transketolase: GBA63_15185.
(12) D-Ribose 5-phosphate <=> D-Ribulose 5-phosphate (R01056, EC 5.3.1.6). Catalysed by ribose 5-phosphate isomerase A: rpiA (GBA63_14965).
(13) From the product of step 11: D-Xylulose 5-phosphate => D-Ribulose 5-phosphate. D-Ribulose 5-phosphate <=> D-Xylulose 5-phosphate (R01529, EC 5.1.3.1). Catalysed by ribulose-phosphate 3-epimerase: rpe (GBA63_09905).
(14) D-Ribulose 5-phosphate => D-Ribulose 1,5-bisphosphate. Reaction R01523. No gene is listed for this step.

C4-dicarboxylic acid cycle, phosphoenolpyruvate carboxykinase type (module M00170, partly present):
(1) Phosphoenolpyruvate => Oxaloacetate. Orthophosphate + Oxaloacetate <=> H2O + Phosphoenolpyruvate + CO2 (R00345, EC 4.1.1.31). Catalysed by phosphoenolpyruvate carboxylase: GBA63_10825.
(2) Oxaloacetate <=> L-Aspartate. Reaction R00355. No gene is listed for this step.
(3) L-Aspartate <=> Oxaloacetate. Reaction R00355. No gene is listed for this step.
(4) Oxaloacetate => Phosphoenolpyruvate. ATP + Oxaloacetate <=> ADP + Phosphoenolpyruvate + CO2 (R00341, EC 4.1.1.49). Catalysed by phosphoenolpyruvate carboxykinase (ATP): pckA (GBA63_15180).
